Pathway: Propanoate metabolism - Francisella tularensis subsp. novicida U112
KEGG pathway ftx00640
Organism: Francisella tularensis subsp. novicida U112 (Prokaryotes > Bacteria > other Gammaproteobacteria > Francisella)
Projected from a reference pathway through KEGG orthologs, so not all of it need apply to this organism.
Class: Metabolism > Carbohydrate metabolism

Reactions:
(Z)-But-2-ene-1,2,3-tricarboxylate <=> (2S,3R)-3-Hydroxybutane-1,2,3-tricarboxylate. (2S,3R)-3-Hydroxybutane-1,2,3-tricarboxylate <=> (Z)-But-2-ene-1,2,3-tricarboxylate + H2O (R04425, EC 4.2.1.99). Catalysed by aconitate hydratase A / 2-methylisocitrate dehydratase: acnA (AW25_366).
Propanoyl-CoA <=> Propionyladenylate. Propionyladenylate + CoA <=> AMP + Propanoyl-CoA (R00926, EC 6.2.1.1). Catalysed by acetyl-CoA synthetase: acs (AW25_1291).
Propionyladenylate <=> Propanoate. ATP + Propanoate <=> Diphosphate + Propionyladenylate (R01354, EC 6.2.1.1). Catalysed by acetyl-CoA synthetase: acs.
Propanoyl phosphate <=> Propanoyl-CoA. Propanoyl-CoA + Orthophosphate <=> Propanoyl phosphate + CoA (R00921, EC 2.3.1.8). Catalysed by phosphate acetyltransferase: pta (AW25_74).
Enzyme N6-(dihydrolipoyl)lysine => Enzyme N6-(lipoyl)lysine. Enzyme N6-(dihydrolipoyl)lysine + NAD+ <=> Enzyme N6-(lipoyl)lysine + NADH + H+ (R07618, EC 1.8.1.4). Catalysed by dihydrolipoyl dehydrogenase: lpdA (AW25_509).
Propanoate <=> Propanoyl phosphate. ATP + Propanoate <=> ADP + Propanoyl phosphate (R01353, EC 2.7.2.1). Catalysed by acetate kinase: ackA (AW25_75).
Acetyl-CoA => Malonyl-CoA. ATP + Acetyl-CoA + HCO3- <=> ADP + Orthophosphate + Malonyl-CoA (R00742, EC 6.4.1.2). Catalysed by acetyl-CoA carboxylase, biotin carboxylase subunit: accC (AW25_1465); acetyl-CoA carboxylase carboxyl transferase subunit alpha: accA (AW25_493); acetyl-CoA carboxylase carboxyl transferase subunit beta: accD (AW25_1771); acetyl-CoA carboxylase biotin carboxyl carrier protein: accB (AW25_1466).
Succinate <=> Succinyl-CoA. ATP + Succinate + CoA <=> ADP + Orthophosphate + Succinyl-CoA (R00405, EC 6.2.1.5). Catalysed by succinyl-CoA synthetase alpha subunit: sucD (AW25_1435); succinyl-CoA synthetase beta subunit: sucC (AW25_1434).
Methylglyoxal => Hydroxyacetone. Methylglyoxal + NADPH + H+ <=> Hydroxyacetone + NADP+ (R02528, EC 1.1.1.-). Catalysed by NADP-dependent alcohol dehydrogenase: AW25_1022.

Compounds on the reference map, across all species:
Acetyl-CoA; Succinate; Thiamin diphosphate; Malonyl-CoA; Succinyl-CoA; beta-Alanine; Propanoyl-CoA; 2-Oxobutanoate; Glycerone phosphate; Propanoate; (S)-Lactate; 3-Oxopropanoate; (S)-Lactaldehyde; Propanal; Acrylic acid; Methylglyoxal; Propane-1,2-diol; (S)-Methylmalonyl-CoA; Propynoate; Lactoyl-CoA; Propenoyl-CoA; 3-Hydroxypropanoate; (R)-Methylmalonyl-CoA; Methylmalonate; 2-Methylcitrate; beta-Alanyl-CoA; Propanoyl phosphate; (Z)-But-2-ene-1,2,3-tricarboxylate; (2S,3R)-3-Hydroxybutane-1,2,3-tricarboxylate; Hydroxyacetone; 3-Hydroxypropionyl-CoA; Propane-1-ol; Propionyladenylate; 2-Hydroxybutanoic acid; 3-Oxopropionyl-CoA; (S)-Methylmalonate semialdehyde; Enzyme N6-(lipoyl)lysine; Enzyme N6-(dihydrolipoyl)lysine; 2-(alpha-Hydroxypropyl)thiamine diphosphate; Enzyme N6-(S-propyldihydrolipoyl)lysine; 2-Methyl-trans-aconitate

Related pathways:
Glycolysis / Gluconeogenesis; Citrate cycle (TCA cycle); Glycine, serine and threonine metabolism; Cysteine and methionine metabolism; Valine, leucine and isoleucine degradation; beta-Alanine metabolism; Pyruvate metabolism; C5-Branched dibasic acid metabolism; Pantothenate and CoA biosynthesis
